Organism: Brassica rapa
Source: MapMan bin assignment (PLAZA 5.0)

Sulfate (20):
BraA01t02212Z BraA05t21463Z BraA09t38189Z BraA03t12827Z BraA06t24718Z BraA09t36694Z BraA05t23087Z BraA08t34897Z BraA03t13660Z BraA01t01280Z BraA01t04241Z BraA01t00084Z BraA01t02724Z BraA03t13446Z BraA06t27639Z BraA08t34277Z BraA10t45197Z BraA03t14386Z BraA03t15632Z BraA06t26221Z

Sulfite detoxification (2):
BraA06t24320Z, BraA02t08098Z

MapMan bin: Nutrient uptake > sulfur assimilation
Identifier: 25.2
Parent bin: Nutrient uptake
Child terms with annotated genes: Nutrient uptake > sulfur assimilation > sulfate assimilation (20); Nutrient uptake > sulfur assimilation > sulfite detoxification (2)
